MapMan bin: Vesicle trafficking > endocytic trafficking > ESCRT-mediated sorting > ESCRT-I complex > component VPS28
Species: Trochodendron aralioides
Database: MapMan bin assignment (PLAZA 5.0)
Identifier: 22.4.1.1.2
Parent bin: Vesicle trafficking > endocytic trafficking > ESCRT-mediated sorting > ESCRT-I complex

Genes assigned to this bin (3):
- TAR624G0929
- TAR629G1153
- TAR627G0574
